D-tagatose 6-phosphate degradation in Anaerobacillus alkaliphilus

Class: Carbohydrate metabolism. Proteins placed by automatic annotation (unreviewed entries).

Sub-pathway: D-glyceraldehyde 3-phosphate and glycerone phosphate from D-tagatose 6-phosphate
Step 1 of 2: tagatose-6-phosphate kinase (EC 2.7.1.144). Genes: pfkB (DS745_13135, A0A4Q0VSP1)
  D-tagatofuranose 6-phosphate + ATP = D-tagatofuranose 1,6-bisphosphate + ADP + H(+) [RHEA:12420]
